L-lysine biosynthesis VI

Organism: Coccomyxa subellipsoidea C-169
Source: CsubellipsoideaCyc 1.0 (computationally predicted pathway/genome database)

Identifier: PWY-5097
Pathway class: L-lysine Biosynthesis
Part of: superpathway of L-lysine, L-threonine and L-methionine biosynthesis II
Evidence: computational

Summary:
Supporting evidence for this pathway in Coccomyxa subellipsoidea C-169: This pathway is on the list of Common Viridiplantae Pathways, which includes pathways that are thought to be present in all or most Viridiplantae species including algae. 

Summary from MetaCyc:

General Background

Six pathways are now recognized in bacteria, most algae, fungi and higher plants for the biosynthesis of lysine. They are divided into two groups - the diaminopimelate (DAP) pathways, and the L-2-aminoadipate pathways.

In the pathways that belong to the DAP group, lysine is produced from aspartate (along with methionine, threonine and isoleucine). All of the DAP group pathways share the upper segments, which include the four steps required for conversion of L-aspartate to (S)-2,3,4,5-tetrahydrodipicolinate. They also share the last step, which is the conversion of the intermediate meso-diaminopimelate (D,L-DAP, or meso-DAP) to lysine. However, these pathways differ in the routes leading from (S)-2,3,4,5-tetrahydrodipicolinate to meso-diaminopimelate. The four variations include:

(I) the succinylase variant (see L-lysine biosynthesis I), which involves succinylated intermediates. In this route (S)-2,3,4,5-tetrahydrodipicolinate is coverted to meso-diaminopimelate in four enzymatic steps.

(II) the acetylase variant (see L-lysine biosynthesis II), which involves acetylated intermediates. This route also involves four enzymatic steps for the conversion of (S)-2,3,4,5-tetrahydrodipicolinate to meso-diaminopimelate.

(III) the dehydrogenase variant (see L-lysine biosynthesis III), in which (S)-2,3,4,5-tetrahydrodipicolinate is converted to meso-diaminopimelate in a single enzymatic step. 

(IV) the diaminopimelate-aminotransferase variant (see L-lysine biosynthesis VI), in which (S)-2,3,4,5-tetrahydrodipicolinate is converted to meso-diaminopimelate in two steps.

In addition to lysine, all of the pathways in this group also produce meso-diaminopimelate, which is an important metabolite on its own (for example, as a constituent of bacterial cell wall peptidoglycan).

The two other pathways belong to the L-2-aminoadipate group. They are found in organisms that have no requirement for meso-diaminopimelate, as it is not a component of their cell walls. These pathways also share the first segments, leading to the synthesis of the intermediate L-2-aminoadipate (α-aminoadipate). However, in yeast and fungi, as well as Euglena, the pathway continues with the key enzyme α aminoadipate reductase, leading to the intermediate L-saccharopine (see L-lysine biosynthesis IV), while in prokaryotes the pathway continues in a path similar to bacterial arginine biosynthesis (see L-lysine biosynthesis V).

Most of the bacteria that have been investigated in detail appear to utilize only one of these pathways [PMID 1906065]. A few exceptions include Paenibacillus macerans, in which variants (II) and (III) seem to coexist, and Corynebacterium glutamicum, in which variant (I) and (III) coexist [PMID 1906065].

Lysine is one of the 10 essential amino acids that mammals are unable to synthesize, and must therefore acquire in their diets.

About This Pathway

Lysine biosynthesis in plants was thought to be identical to the prokaryotic DAP (diaminopimelate) pathway that uses N-succinylated intermediates (L-lysine biosynthesis I) [PMID 15652176]. However the Arabidopsis genome does not contain a tetrahydrodipicolinate succinylase homolog catalyzing reaction EC 2.3.1.117. Further more, the Arabidopsis homologs of N-succinyldiaminopimelate-aminotransferase and N-succinyl-L-diaminopimelate desuccinylase, catalyzing the consequent steps 2.6.1.17 and 3.5.1.18, respectively, are not likely to function in lysine biosynthesis [PMID 15652176]. It was thus suggested that plants may synthesize lysine via an enzyme that bypasses the three reactions by directly converting tetrahydrodipicolinate to L,L-diaminopimelate.

A recent article by Hudson and colleagues [PMID 16361515] indeed demonstrated that Arabidopsis has an functional L,L-diaminopimelate aminotransferase that fulfills this catalytic activity. The enzyme catalyzes a reversible reaction. Despite the fact that the forward reaction (towards lysine biosynthesis) seems to be unfavorable, the enzyme was shown to be involved in lysine biosynthesis under physiological conditions by functional complementation of an E.coli lysine biosynthesis double mutant of dapD and dapE.

This pathway is found not only in green plants, but also in bacteria belonging to the Cyanobacteriota and PVC group [PMID 17093042], and in archeaebacteria of the Methanobacteria and the Methanococci classes [PMID 18371309, 20418392].

The first committed enzyme of lysine biosynthesis, 4-hydroxy-tetrahydrodipicolinate synthase, is feedback regulated by lysine [PMID 8000011]. Its catalyzed reaction is the rate-limiting step for lysine biosynthesis. L,L-diaminopimelate aminotransferase may impose another regulation point of lysine biosynthesis - using maize cultured embryo cells, it was shown that the overall rate of lysine synthesis is in the same range of the forward reaction catalyzed by L,L-diaminopimelate aminotransferase [PMID 16361515].

Lysine biosynthesis in plants occurs within chloroplasts. No evidence exists for extra plastidic location of the pathway [PMID 15652176].

Reaction steps:
1. L-aspartate + ATP => L-aspartyl-4-phosphate + ADP (EC 2.7.2.4; ASPARTATEKIN-RXN)
   enzyme: aspartate kinase, encoded by 61091, 44479, 25707; evidence: computational
2. L-aspartyl-4-phosphate + NADPH + H+ => L-aspartate-semialdehyde + phosphate + NADP+ (EC 1.2.1.11; ASPARTATE-SEMIALDEHYDE-DEHYDROGENASE-RXN)
   enzyme: aspartate semialdehyde dehydrogenase, encoded by 29060; evidence: computational
3. pyruvate + L-aspartate-semialdehyde => (2S,4S)-4-hydroxy-2,3,4,5-tetrahydrodipicolinate + H2O + H+ (EC 4.3.3.7; DIHYDRODIPICSYN-RXN)
   enzyme: 4-hydroxy-tetrahydrodipicolinate synthase, encoded by 27640; evidence: computational
4. (2S,4S)-4-hydroxy-2,3,4,5-tetrahydrodipicolinate + NADPH + H+ => (S)-2,3,4,5-tetrahydrodipicolinate + NADP+ + H2O (EC 1.17.1.8; RXN-14014)
   enzyme: 4-hydroxy-tetrahydrodipicolinate reductase, encoded by 11516; evidence: computational
5. (S)-2,3,4,5-tetrahydrodipicolinate + L-glutamate + H2O + H+ <=> L,L-diaminopimelate + 2-oxoglutarate (EC 2.6.1.83; RXN-7737)
   enzyme: L,L-diaminopimelate aminotransferase, encoded by 23979; evidence: computational
6. L,L-diaminopimelate => meso-diaminopimelate (EC 5.1.1.7; DIAMINOPIMEPIM-RXN)
   enzyme: diaminopimelate epimerase, encoded by 34228; evidence: computational
7. H+ + meso-diaminopimelate => CO2 + L-lysine (EC 4.1.1.20; DIAMINOPIMDECARB-RXN)
   enzyme: diaminopimelate decarboxylase, encoded by 37288; evidence: computational

Genes (9): 61091, 44479, 25707, 29060, 27640, 11516, 23979, 34228, 37288
